Protoheme biosynthesis in Methylotuvimicrobium buryatense

Class: Porphyrin-containing compound metabolism. Proteins placed by automatic annotation (unreviewed entries).

Sub-pathway: protoheme from protoporphyrin-IX
Step 1 of 1: protoporphyrin ferrochelatase (EC 4.98.1.1); coproporphyrin ferrochelatase (EC 4.99.1.9). Genes: hemH (EQU24_02050, A0A4P9UJ38)
  heme b + 2 H(+) = protoporphyrin IX + Fe(2+) [RHEA:22584]
  Fe-coproporphyrin III + 2 H(+) = coproporphyrin III + Fe(2+) [RHEA:49572]

Not placed at a step:
Other members. Genes: EQU24_15245 (A0A4P9UQ60)
